Organism: Desulfosarcina ovata subsp. ovata. Proteins placed by automatic annotation (unreviewed entries).

Sub-pathway: 2-hydroxy-3-oxobutyl phosphate from D-ribulose 5-phosphate
Step 1 of 1: 3,4-dihydroxy-2-butanone-4-phosphate synthase (EC 4.1.99.12); GTP cyclohydrolase II (EC 3.5.4.25). Genes: ribA (DSCOOX_41120, A0A5K8AE86)
  D-ribulose 5-phosphate = (2S)-2-hydroxy-3-oxobutyl phosphate + formate + H(+) [RHEA:18457]
  GTP + 4 H2O = 2,5-diamino-6-hydroxy-4-(5-phosphoribosylamino)-pyrimidine + formate + 2 phosphate + 3 H(+) [RHEA:23704]

Sub-pathway: 5-amino-6-(D-ribitylamino)uracil from GTP
Step 2 of 4: diaminohydroxyphosphoribosylaminopyrimidine deaminase (EC 3.5.4.26); 5-amino-6-(5-phosphoribosylamino)uracil reductase (EC 1.1.1.193). Genes: DSCOOX_41140 (A0A5K8AGE3)
  2,5-diamino-6-hydroxy-4-(5-phosphoribosylamino)-pyrimidine + H2O + H(+) = 5-amino-6-(5-phospho-D-ribosylamino)uracil + NH4(+) [RHEA:21868]
  5-amino-6-(5-phospho-D-ribitylamino)uracil + NADP(+) = 5-amino-6-(5-phospho-D-ribosylamino)uracil + NADPH + H(+) [RHEA:17845]

Sub-pathway: riboflavin from 2-hydroxy-3-oxobutyl phosphate and 5-amino-6-(D-ribitylamino)uracil
Step 1 of 2: 6,7-dimethyl-8-ribityllumazine synthase (EC 2.5.1.78). Genes: ribH (DSCOOX_41110, A0A5K8AEE7)
  (2S)-2-hydroxy-3-oxobutyl phosphate + 5-amino-6-(D-ribitylamino)uracil = 6,7-dimethyl-8-(1-D-ribityl)lumazine + phosphate + 2 H2O + H(+) [RHEA:26152]

Not placed at a step:
Other members. Genes: DSCOOX_55930 (A0A5K8AIA7)

Pathway: riboflavin biosynthesis (cofactor biosynthesis) in Desulfosarcina ovata subsp. ovata.
